Pathway: Primary bile acid biosynthesis - Dromaius novaehollandiae (emu)
KEGG pathway dne00120
Organism: Dromaius novaehollandiae (emu) (Eukaryotes > Animals > Birds > Palaeognathae)
The steps and any description are KEGG's general ones. This genome's genes are matched to them by orthology.
Class: Metabolism > Lipid metabolism

Bile acids are steroid carboxylic acids derived from cholesterol in vertebrates. The primary bile acids, cholic acid and chenodeoxycholic acid, are synthesized in the liver and conjugated with taurine or glycine before secretion via bile into the intestine. The conversion from cholesterol to cholic and chenodeoxycholic acids involves four steps: 1) the initiation of synthesis by 7alpha-hydroxylation of sterol precursors, 2) further modifications to the ring structures, 3) side-chain oxidation and shortening (cleavage) by three carbons, and 4) conjugation of the bile acid with taurine or glycine.

## beta-Oxidation, peroxisome, tri/dihydroxycholestanoyl-CoA => choloyl/chenodeoxycholoyl-CoA (module M00862, complete in this genome)
1. (25S)-3alpha,7alpha,12alpha-Trihydroxy-5beta-cholestan-26-oyl-CoA => (24E)-3alpha,7alpha,12alpha-Trihydroxy-5beta-cholest-24-enoyl-CoA. (25S)-3alpha,7alpha,12alpha-Trihydroxy-5beta-cholestan-26-oyl-CoA + Acceptor <=> (24E)-3alpha,7alpha,12alpha-Trihydroxy-5beta-cholest-24-enoyl-CoA + Reduced acceptor (R08735, EC 1.17.99.3). Catalysed by 3alpha,7alpha,12alpha-trihydroxy-5beta-cholestanoyl-CoA 24-hydroxylase: ACOX2 (112984663).
2. (24E)-3alpha,7alpha,12alpha-Trihydroxy-5beta-cholest-24-enoyl-CoA => (24R,25R)-3alpha,7alpha,12alpha,24-Tetrahydroxy-5beta-cholestanoyl-CoA. (24R,25R)-3alpha,7alpha,12alpha,24-Tetrahydroxy-5beta-cholestanoyl-CoA <=> (24E)-3alpha,7alpha,12alpha-Trihydroxy-5beta-cholest-24-enoyl-CoA + H2O (R04813, EC 4.2.1.107). Catalysed by (3R)-3-hydroxyacyl-CoA dehydrogenase / 3a,7a,12a-trihydroxy-5b-cholest-24-enoyl-CoA hydratase / enoyl-CoA hydratase 2: 112992405.
3. (24R,25R)-3alpha,7alpha,12alpha,24-Tetrahydroxy-5beta-cholestanoyl-CoA => 3alpha,7alpha,12alpha-Trihydroxy-5beta-24-oxocholestanoyl-CoA. (24R,25R)-3alpha,7alpha,12alpha,24-Tetrahydroxy-5beta-cholestanoyl-CoA + NAD+ <=> 3alpha,7alpha,12alpha-Trihydroxy-5beta-24-oxocholestanoyl-CoA + NADH + H+ (R04812, EC 1.1.1.-). Catalysed by (3R)-3-hydroxyacyl-CoA dehydrogenase / 3a,7a,12a-trihydroxy-5b-cholest-24-enoyl-CoA hydratase / enoyl-CoA hydratase 2: 112992405.
4. 3alpha,7alpha,12alpha-Trihydroxy-5beta-24-oxocholestanoyl-CoA => Choloyl-CoA. Propanoyl-CoA + Choloyl-CoA <=> CoA + 3alpha,7alpha,12alpha-Trihydroxy-5beta-24-oxocholestanoyl-CoA (R03719, EC 2.3.1.176). Catalysed by sterol carrier protein 2: SCP2 (112986246).
5. New starting compound: (25S)-3alpha,7alpha-Dihydroxy-5beta-cholestanoyl-CoA => (24E)-3alpha,7alpha-Dihydroxy-5beta-cholest-24-enoyl-CoA. (25S)-3alpha,7alpha-Dihydroxy-5beta-cholestanoyl-CoA + Acceptor <=> (24E)-3alpha,7alpha-Dihydroxy-5beta-cholest-24-enoyl-CoA + Reduced acceptor (R08740, EC 1.17.99.3). Catalysed by 3alpha,7alpha,12alpha-trihydroxy-5beta-cholestanoyl-CoA 24-hydroxylase: ACOX2.
6. (24E)-3alpha,7alpha-Dihydroxy-5beta-cholest-24-enoyl-CoA => (24R,25R)-3alpha,7alpha,24-Trihydroxy-5beta-cholestanoyl-CoA. (24E)-3alpha,7alpha-Dihydroxy-5beta-cholest-24-enoyl-CoA + H2O <=> (24R,25R)-3alpha,7alpha,24-Trihydroxy-5beta-cholestanoyl-CoA (R04809, EC 4.2.1.107). Catalysed by (3R)-3-hydroxyacyl-CoA dehydrogenase / 3a,7a,12a-trihydroxy-5b-cholest-24-enoyl-CoA hydratase / enoyl-CoA hydratase 2: 112992405.
7. (24R,25R)-3alpha,7alpha,24-Trihydroxy-5beta-cholestanoyl-CoA => 3alpha,7alpha-Dihydroxy-5beta-24-oxocholestanoyl-CoA. (24R,25R)-3alpha,7alpha,24-Trihydroxy-5beta-cholestanoyl-CoA + NAD+ <=> 3alpha,7alpha-Dihydroxy-5beta-24-oxocholestanoyl-CoA + NADH + H+ (R04810, EC 1.1.1.-). Catalysed by (3R)-3-hydroxyacyl-CoA dehydrogenase / 3a,7a,12a-trihydroxy-5b-cholest-24-enoyl-CoA hydratase / enoyl-CoA hydratase 2: 112992405.
8. 3alpha,7alpha-Dihydroxy-5beta-24-oxocholestanoyl-CoA => Chenodeoxycholoyl-CoA. Propanoyl-CoA + Chenodeoxycholoyl-CoA <=> CoA + 3alpha,7alpha-Dihydroxy-5beta-24-oxocholestanoyl-CoA (R04811, EC 2.3.1.176). Catalysed by sterol carrier protein 2: SCP2.

## Bile acid biosynthesis, cholesterol => cholate/chenodeoxycholate (module M00104, partly present)
1. Cholesterol => 7alpha-Hydroxycholesterol. Cholesterol + Oxygen + [Reduced NADPH---hemoprotein reductase] <=> 7alpha-Hydroxycholesterol + [Oxidized NADPH---hemoprotein reductase] + H2O (R01463, EC 1.14.14.23). Catalysed by cholesterol 7alpha-monooxygenase: 112984488.
2. 7alpha-Hydroxycholesterol => 7alpha-Hydroxycholest-4-en-3-one. 7alpha-Hydroxycholesterol + NAD+ <=> 7alpha-Hydroxycholest-4-en-3-one + NADH + H+ (R04263, EC 1.1.1.181). Catalysed by cholest-5-ene-3beta,7alpha-diol 3beta-dehydrogenase: 112987319.
3. 7alpha-Hydroxycholest-4-en-3-one => 4-Cholesten-7alpha,12alpha-diol-3-one. 7alpha-Hydroxycholest-4-en-3-one + [Reduced NADPH---hemoprotein reductase] + Oxygen <=> 4-Cholesten-7alpha,12alpha-diol-3-one + [Oxidized NADPH---hemoprotein reductase] + H2O (R04826, EC 1.14.14.139). Catalysed by sterol 12-alpha-hydroxylase: 112980758.
4. 4-Cholesten-7alpha,12alpha-diol-3-one => 7alpha,12alpha-Dihydroxy-5beta-cholestan-3-one. 7alpha,12alpha-Dihydroxy-5beta-cholestan-3-one + NADP+ <=> 4-Cholesten-7alpha,12alpha-diol-3-one + NADPH + H+ (R04823, EC 1.3.1.3). Catalysed by 3-oxo-5-beta-steroid 4-dehydrogenase: AKR1D1 (112995034).
5. 7alpha,12alpha-Dihydroxy-5beta-cholestan-3-one => 3alpha,7alpha,12alpha-Trihydroxy-5beta-cholestane. Reaction R04824 or R04825. No gene is listed for this step.
6. 3alpha,7alpha,12alpha-Trihydroxy-5beta-cholestane => 3alpha,7alpha,12alpha,26-Tetrahydroxy-5beta-cholestane. 3alpha,7alpha,12alpha-Trihydroxy-5beta-cholestane + Oxygen + 2 H+ + 2 Reduced adrenal ferredoxin <=> 3alpha,7alpha,12alpha,26-Tetrahydroxy-5beta-cholestane + H2O + 2 Oxidized adrenal ferredoxin (R04807, EC 1.14.15.15). Catalysed by cholestanetriol 26-monooxygenase: 112980321.
7. 3alpha,7alpha,12alpha,26-Tetrahydroxy-5beta-cholestane <=> 3alpha,7alpha,12alpha-Trihydroxy-5beta-cholestan-26-al (R08759, EC 1.14.15.15). Catalysed by cholestanetriol 26-monooxygenase: 112980321.
8. 3alpha,7alpha,12alpha-Trihydroxy-5beta-cholestan-26-al => 3alpha,7alpha,12alpha-Trihydroxy-5beta-cholestanoate. 3alpha,7alpha,12alpha-Trihydroxy-5beta-cholestan-26-al + Oxygen + 2 H+ + 2 Reduced adrenal ferredoxin <=> 3alpha,7alpha,12alpha-Trihydroxy-5beta-cholestanoate + H2O + 2 Oxidized adrenal ferredoxin (R08761, EC 1.14.15.15). Catalysed by cholestanetriol 26-monooxygenase: 112980321.
9. 3alpha,7alpha,12alpha-Trihydroxy-5beta-cholestanoate => (25R)-3alpha,7alpha,12alpha-Trihydroxy-5beta-cholestan-26-oyl-CoA. Reaction R08733. No gene is listed for this step.
10. (25R)-3alpha,7alpha,12alpha-Trihydroxy-5beta-cholestan-26-oyl-CoA <=> (25S)-3alpha,7alpha,12alpha-Trihydroxy-5beta-cholestan-26-oyl-CoA (R08734, EC 5.1.99.4). Catalysed by alpha-methylacyl-CoA racemase: AMACR (112982182).
11. (25S)-3alpha,7alpha,12alpha-Trihydroxy-5beta-cholestan-26-oyl-CoA => (24E)-3alpha,7alpha,12alpha-Trihydroxy-5beta-cholest-24-enoyl-CoA. Reaction R08735 (ACOX2), as in step 1 of module M00862.
12. (24E)-3alpha,7alpha,12alpha-Trihydroxy-5beta-cholest-24-enoyl-CoA => (24R,25R)-3alpha,7alpha,12alpha,24-Tetrahydroxy-5beta-cholestanoyl-CoA. Reaction R04813 (112992405), as in step 2 of module M00862.
13. (24R,25R)-3alpha,7alpha,12alpha,24-Tetrahydroxy-5beta-cholestanoyl-CoA => 3alpha,7alpha,12alpha-Trihydroxy-5beta-24-oxocholestanoyl-CoA. Reaction R04812 (112992405), as in step 3 of module M00862.
14. 3alpha,7alpha,12alpha-Trihydroxy-5beta-24-oxocholestanoyl-CoA => Choloyl-CoA. Reaction R03719 (SCP2), as in step 4 of module M00862.
15. Choloyl-CoA => Cholic acid. Choloyl-CoA + H2O <=> Cholic acid + CoA (R07296, EC 3.1.2.27). Catalysed by bile acid-CoA:amino acid N-acyltransferase: 112988642; acyl-CoA thioesterase 8: ACOT8 (112994571).
16. From the product of step 2: 7alpha-Hydroxycholest-4-en-3-one => 7alpha-Hydroxy-5beta-cholestan-3-one. 7alpha-Hydroxy-5beta-cholestan-3-one + NADP+ <=> 7alpha-Hydroxycholest-4-en-3-one + NADPH + H+ (R04817, EC 1.3.1.3). Catalysed by 3-oxo-5-beta-steroid 4-dehydrogenase: AKR1D1.
17. 7alpha-Hydroxy-5beta-cholestan-3-one => 3alpha,7alpha-Dihydroxy-5beta-cholestane. Reaction R04818 or R04819. No gene is listed for this step.
18. 3alpha,7alpha-Dihydroxy-5beta-cholestane => 3alpha,7alpha,26-Trihydroxy-5beta-cholestane. 3alpha,7alpha-Dihydroxy-5beta-cholestane + Oxygen + 2 H+ + 2 Reduced adrenal ferredoxin <=> 3alpha,7alpha,26-Trihydroxy-5beta-cholestane + H2O + 2 Oxidized adrenal ferredoxin (R04806, EC 1.14.15.15). Catalysed by cholestanetriol 26-monooxygenase: 112980321.
19. 3alpha,7alpha,26-Trihydroxy-5beta-cholestane <=> 3alpha,7alpha-Dihydroxy-5beta-cholestan-26-al (R08758, EC 1.14.15.15). Catalysed by cholestanetriol 26-monooxygenase: 112980321.
20. 3alpha,7alpha-Dihydroxy-5beta-cholestan-26-al => 3alpha,7alpha-Dihydroxy-5beta-cholestanate. 3alpha,7alpha-Dihydroxy-5beta-cholestan-26-al + Oxygen + 2 H+ + 2 Reduced adrenal ferredoxin <=> 3alpha,7alpha-Dihydroxy-5beta-cholestanate + H2O + 2 Oxidized adrenal ferredoxin (R08760, EC 1.14.15.15). Catalysed by cholestanetriol 26-monooxygenase: 112980321.
21. 3alpha,7alpha-Dihydroxy-5beta-cholestanate => (25R)-3alpha,7alpha-Dihydroxy-5beta-cholestanoyl-CoA. Reaction R08738. No gene is listed for this step.
22. (25R)-3alpha,7alpha-Dihydroxy-5beta-cholestanoyl-CoA <=> (25S)-3alpha,7alpha-Dihydroxy-5beta-cholestanoyl-CoA (R08739, EC 5.1.99.4). Catalysed by alpha-methylacyl-CoA racemase: AMACR.
23. (25S)-3alpha,7alpha-Dihydroxy-5beta-cholestanoyl-CoA => (24E)-3alpha,7alpha-Dihydroxy-5beta-cholest-24-enoyl-CoA. Reaction R08740 (ACOX2), as in step 5 of module M00862.
24. (24E)-3alpha,7alpha-Dihydroxy-5beta-cholest-24-enoyl-CoA => (24R,25R)-3alpha,7alpha,24-Trihydroxy-5beta-cholestanoyl-CoA. Reaction R04809 (112992405), as in step 6 of module M00862.
25. (24R,25R)-3alpha,7alpha,24-Trihydroxy-5beta-cholestanoyl-CoA => 3alpha,7alpha-Dihydroxy-5beta-24-oxocholestanoyl-CoA. Reaction R04810 (112992405), as in step 7 of module M00862.
26. 3alpha,7alpha-Dihydroxy-5beta-24-oxocholestanoyl-CoA => Chenodeoxycholoyl-CoA. Reaction R04811 (SCP2), as in step 8 of module M00862.
27. Chenodeoxycholoyl-CoA => Chenodeoxycholate. Chenodeoxycholate + CoA <=> Chenodeoxycholoyl-CoA + H2O (R03974, EC 3.1.2.27). Catalysed by bile acid-CoA:amino acid N-acyltransferase: 112988642; acyl-CoA thioesterase 8: ACOT8.

## Conjugated bile acid biosynthesis, cholate => taurocholate/glycocholate (module M00106, partly present)
1. Cholic acid => Choloyl-CoA. Reaction R02794. No gene is listed for this step.
2. Choloyl-CoA => Taurocholate. Choloyl-CoA + Taurine <=> CoA + Taurocholate (R03720, EC 2.3.1.65). Catalysed by bile acid-CoA:amino acid N-acyltransferase: 112988642.
3. From the product of step 1: Choloyl-CoA => Glycocholate. Choloyl-CoA + Glycine <=> CoA + Glycocholate (R03718, EC 2.3.1.65). Catalysed by bile acid-CoA:amino acid N-acyltransferase: 112988642.

## Further reactions
* Cholesterol => Cerebrosterol. Cholesterol + [Reduced NADPH---hemoprotein reductase] + Oxygen <=> Cerebrosterol + [Oxidized NADPH---hemoprotein reductase] + H2O (R07207, EC 1.14.14.25). Catalysed by cholesterol 24-hydroxylase: 112989932.
* Cerebrosterol => (24S)-Cholest-5-ene-3beta,7alpha,24-triol. Cerebrosterol + [Reduced NADPH---hemoprotein reductase] + Oxygen <=> (24S)-Cholest-5-ene-3beta,7alpha,24-triol + [Oxidized NADPH---hemoprotein reductase] + H2O (R07208, EC 1.14.14.26). Catalysed by 24-hydroxycholesterol 7alpha-hydroxylase: 112979550.
* (24S)-Cholest-5-ene-3beta,7alpha,24-triol => 7alpha,24-Dihydroxy-4-cholesten-3-one. (24S)-Cholest-5-ene-3beta,7alpha,24-triol + NAD+ <=> 7alpha,24-Dihydroxy-4-cholesten-3-one + NADH + H+ (R08721, EC 1.1.1.181). Catalysed by cholest-5-ene-3beta,7alpha-diol 3beta-dehydrogenase: 112987319.
* Cholesterol => 25-Hydroxycholesterol. Cholesterol + Reduced acceptor + Oxygen <=> 25-Hydroxycholesterol + Acceptor + H2O (R07218, EC 1.14.99.38). Catalysed by cholesterol 25-hydroxylase: CH25H (112979724).
* 25-Hydroxycholesterol => Cholest-5-ene-3beta,7alpha,25-triol. 25-Hydroxycholesterol + [Reduced NADPH---hemoprotein reductase] + Oxygen <=> Cholest-5-ene-3beta,7alpha,25-triol + [Oxidized NADPH---hemoprotein reductase] + H2O (R07209, EC 1.14.14.29). Catalysed by 25/26-hydroxycholesterol 7alpha-hydroxylase: 112986694.
* Cholest-5-ene-3beta,7alpha,25-triol => 7alpha,25-Dihydroxy-4-cholesten-3-one. Cholest-5-ene-3beta,7alpha,25-triol + NAD+ <=> 7alpha,25-Dihydroxy-4-cholesten-3-one + NADH + H+ (R08723, EC 1.1.1.181). Catalysed by cholest-5-ene-3beta,7alpha-diol 3beta-dehydrogenase: 112987319.
* Cholesterol => Cholest-5-ene-3beta,26-diol. Cholesterol + Oxygen + 2 H+ + 2 Reduced adrenal ferredoxin <=> Cholest-5-ene-3beta,26-diol + H2O + 2 Oxidized adrenal ferredoxin (R08505, EC 1.14.15.15). Catalysed by cholestanetriol 26-monooxygenase: 112980321.
* Cholest-5-ene-3beta,26-diol => 7alpha,27-Dihydroxycholesterol. Cholest-5-ene-3beta,26-diol + [Reduced NADPH---hemoprotein reductase] + Oxygen <=> 7alpha,27-Dihydroxycholesterol + [Oxidized NADPH---hemoprotein reductase] + H2O (R07372, EC 1.14.14.23, 1.14.14.29). Catalysed by cholesterol 7alpha-monooxygenase: 112984488; 25/26-hydroxycholesterol 7alpha-hydroxylase: 112986694.
* 7alpha,27-Dihydroxycholesterol => 7alpha,26-Dihydroxy-4-cholesten-3-one. 7alpha,27-Dihydroxycholesterol + NAD+ <=> 7alpha,26-Dihydroxy-4-cholesten-3-one + NADH + H+ (R08724, EC 1.1.1.181). Catalysed by cholest-5-ene-3beta,7alpha-diol 3beta-dehydrogenase: 112987319.
* 3beta-Hydroxy-5-cholestenoate => 3beta,7alpha-Dihydroxy-5-cholestenoate. 3beta-Hydroxy-5-cholestenoate + Oxygen + NADPH + H+ <=> 3beta,7alpha-Dihydroxy-5-cholestenoate + NADP+ + H2O (R08727, EC 1.14.14.29). Catalysed by 25/26-hydroxycholesterol 7alpha-hydroxylase: 112986694.
* 3beta,7alpha-Dihydroxy-5-cholestenoate => 7alpha-Hydroxy-3-oxo-4-cholestenoate. 3beta,7alpha-Dihydroxy-5-cholestenoate + NAD+ <=> 7alpha-Hydroxy-3-oxo-4-cholestenoate + NADH + H+ (R08728, EC 1.1.1.181). Catalysed by cholest-5-ene-3beta,7alpha-diol 3beta-dehydrogenase: 112987319.
* 3alpha,7alpha-Dihydroxy-5beta-cholestane => 3alpha,7alpha,12alpha-Trihydroxy-5beta-cholestane. 3alpha,7alpha-Dihydroxy-5beta-cholestane + [Reduced NADPH---hemoprotein reductase] + Oxygen <=> 3alpha,7alpha,12alpha-Trihydroxy-5beta-cholestane + [Oxidized NADPH---hemoprotein reductase] + H2O (R07204, EC 1.14.14.139). Catalysed by sterol 12-alpha-hydroxylase: 112980758.
* Glycine + Chenodeoxycholoyl-CoA => Glycochenodeoxycholate. Chenodeoxycholoyl-CoA + Glycine <=> Glycochenodeoxycholate + CoA (R08744, EC 2.3.1.65). Catalysed by bile acid-CoA:amino acid N-acyltransferase: 112988642.
* Taurine + Chenodeoxycholoyl-CoA => Taurochenodeoxycholate. Chenodeoxycholoyl-CoA + Taurine <=> Taurochenodeoxycholate + CoA (R08745, EC 2.3.1.65). Catalysed by bile acid-CoA:amino acid N-acyltransferase: 112988642.

## Modules complete in this genome
* beta-Oxidation, peroxisome, tri/dihydroxycholestanoyl-CoA => choloyl/chenodeoxycholoyl-CoA (M00862)
